Homologous recombination - Modestobacter italicus
KEGG pathway mmar03440
Organism: Modestobacter italicus (Prokaryotes > Bacteria > Actinomycetota > Modestobacter)
Derived from the reference map by orthology, which does not show that the pathway is active here.
Class: Genetic Information Processing > Replication and repair

[Genes]
  ssb (MODMU_3193): Single-stranded DNA-binding protein ssb [K03111]
  ssb (MODMU_1533): Single-stranded DNA-binding protein [K03111]
  ssb (MODMU_5567): Single-stranded DNA-binding protein [K03111]
  recF (MODMU_0005): DNA replication and repair protein recF [K03629]
  recO (MODMU_1776): DNA repair protein recO [K03584]
  recR (MODMU_0557): Recombination protein recR [K06187]
  recA (MODMU_4304): Recombinase A (recA) [K03553]
  polA (MODMU_3389): DNA polymerase I [K02335; EC 2.7.7.7]
  ruvA (MODMU_3358): Holliday junction ATP-dependent DNA helicase ruvA [K03550]
  ruvB (MODMU_3357): Holliday junction DNA helicase ruvB [K03551; EC 5.6.2.4]
  ruvC (MODMU_3359): Crossover junction endodeoxyribonuclease ruvC (Holliday junction nuclease ruvC) [K01159; EC 3.1.21.10]
  recG (MODMU_4444): ATP-dependent DNA helicase recG [K03655; EC 5.6.2.4]
  MODMU_2580: putative ATP-dependent exoDNAse (Exonuclease V), alpha subunit/helicase superfamily I member [K03581; EC 3.1.11.5]
  trwC (MODMU_0794): conjugative relaxase TrwC [K03581; EC 3.1.11.5]
  dnaE (MODMU_3436): DNA polymerase III subunit alpha [K02337; EC 2.7.7.7]
  dnaN (MODMU_0003): DNA polymerase III subunit beta [K02338; EC 2.7.7.7]
  dnaX (MODMU_0553): DNA polymerase III, subunits gamma and tau [K02343; EC 2.7.7.7]
  MODMU_1740: DNA polymerase III, delta subunit [K02340; EC 2.7.7.7]
  dnaX (MODMU_0689): DNA polymerase III, delta prime subunit [K02341; EC 2.7.7.7]
  polC (MODMU_3525): DNA-directed DNA polymerase [K02342; EC 2.7.7.7]
  MODMU_4109: Putative exonuclease, RNase T and DNA polymerase III [K02342; EC 2.7.7.7]
  priA (MODMU_3310): putative primosomal protein N' [K04066; EC 5.6.2.4]
